CTP biosynthesis via de novo pathway in endosymbiont of Bathymodiolus septemdierum str. Myojin knoll

Class: Pyrimidine metabolism. Proteins placed by automatic annotation (unreviewed entries).

Sub-pathway: UDP from UMP (UMPK route)
Step 1 of 1: UMP kinase (EC 2.7.4.22). Genes: pyrH (BSEPE_0383, A0A0P0URD4)
  UMP + ATP = UDP + ADP [RHEA:24400]

Sub-pathway: CTP from UDP
Step 2 of 2: CTP synthase (glutamine hydrolyzing) (EC 6.3.4.2). Genes: pyrG (BSEPE_0491, A0A0P0URJ1)
  UTP + L-glutamine + ATP + H2O = CTP + L-glutamate + ADP + phosphate + 2 H(+) [RHEA:26426]
  L-glutamine + H2O = L-glutamate + NH4(+) [RHEA:15889]
  UTP + NH4(+) + ATP = CTP + ADP + phosphate + 2 H(+) [RHEA:16597]
